D4A908
Organism: Rattus norvegicus (translated from human by orthology)
Evidence: text mining, prediction, high-throughput screens or automatic expansion of pathway diagrams; not curated as such by hand
Identifier: D4A908

Text-mined or predicted regulation:
Transcription factors without a cited paper, each regulates transcription of D4A908: Hnf4a [PAZAR, DoRothEA confidence D]